MapMan bin: Lipid metabolism > lipid trafficking
Species: Micromonas commoda
Database: MapMan bin assignment (PLAZA 5.0)
Identifier: 5.8
Parent bin: Lipid metabolism
Child terms with annotated genes: Lipid metabolism > lipid trafficking > endoplasmic reticulum-plasma membrane lipid transfer (1); Lipid metabolism > lipid trafficking > endoplasmic reticulum-plastid lipid transfer (7); Lipid metabolism > lipid trafficking > fatty acid export protein (FAX) (1)

Lipid metabolism > lipid trafficking > endoplasmic reticulum-plasma membrane lipid transfer (1):
- MCO09G750

Lipid metabolism > lipid trafficking > endoplasmic reticulum-plastid lipid transfer (7):
MCO01G380, MCO07G431, MCO06G254, MCO05G192, MCO14G238, MCO07G748, MCO01G348

Lipid metabolism > lipid trafficking > fatty acid export protein (FAX) (1):
- MCO11G307
